Porphyrin metabolism - Mollisia scopiformis
KEGG pathway psco00860
Organism: Mollisia scopiformis (Eukaryotes > Fungi > Ascomycetes > Leotiomycetes)
Genes are placed on KEGG's reference pathway by orthology. The organism may not use every step.
Class: Metabolism > Metabolism of cofactors and vitamins

[Heme biosynthesis, animals and fungi, glycine => heme (module M00868, complete in this genome)]
1. Glycine => 5-Aminolevulinate. Succinyl-CoA + Glycine <=> 5-Aminolevulinate + CoA + CO2 (R00830, EC 2.3.1.37). Catalysed by 5-aminolevulinate synthase: LY89DRAFT_202082.
2. 5-Aminolevulinate => Porphobilinogen. 2 5-Aminolevulinate <=> Porphobilinogen + 2 H2O (R00036, EC 4.2.1.24). Catalysed by porphobilinogen synthase: LY89DRAFT_782933.
3. Porphobilinogen => Hydroxymethylbilane. 4 Porphobilinogen + H2O <=> Hydroxymethylbilane + 4 Ammonia (R00084, EC 2.5.1.61). Catalysed by hydroxymethylbilane synthase: LY89DRAFT_381708.
4. Hydroxymethylbilane => Uroporphyrinogen III. Hydroxymethylbilane <=> Uroporphyrinogen III + H2O (R03165, EC 4.2.1.75). Catalysed by uroporphyrinogen-III synthase: LY89DRAFT_123828.
5. Uroporphyrinogen III => Coproporphyrinogen III. Uroporphyrinogen III <=> Coproporphyrinogen III + 4 CO2 (R03197, EC 4.1.1.37). Catalysed by uroporphyrinogen decarboxylase: LY89DRAFT_680390.
6. Coproporphyrinogen III => Protoporphyrinogen IX. Coproporphyrinogen III + Oxygen <=> Protoporphyrinogen IX + 2 CO2 + 2 H2O (R03220, EC 1.3.3.3). Catalysed by coproporphyrinogen III oxidase: LY89DRAFT_741831.
7. Protoporphyrinogen IX => Protoporphyrin. Protoporphyrinogen IX + 3 Oxygen <=> Protoporphyrin + 3 Hydrogen peroxide (R03222, EC 1.3.3.4). Catalysed by protoporphyrinogen/coproporphyrinogen III oxidase: LY89DRAFT_679226.
8. Protoporphyrin => Heme. Protoporphyrin + Fe2+ <=> Heme + 2 H+ (R00310, EC 4.98.1.1). Catalysed by protoporphyrin/coproporphyrin ferrochelatase: LY89DRAFT_736281.

[Heme biosynthesis, plants and bacteria, glutamate => heme (module M00121, partly present)]
1. L-Glutamate => L-Glutamyl-tRNA(Glu). tRNA(Glu) + L-Glutamate + ATP <=> L-Glutamyl-tRNA(Glu) + Diphosphate + AMP (R05578, EC 6.1.1.17). Catalysed by glutamyl-tRNA synthetase: LY89DRAFT_394895, LY89DRAFT_590866, LY89DRAFT_743627.
2. L-Glutamyl-tRNA(Glu) => (S)-4-Amino-5-oxopentanoate. Reaction R04109. No gene is listed for this step.
3. (S)-4-Amino-5-oxopentanoate => 5-Aminolevulinate. 5-Aminolevulinate <=> (S)-4-Amino-5-oxopentanoate (R02272, EC 5.4.3.8). Catalysed by glutamate-1-semialdehyde 2,1-aminomutase: LY89DRAFT_683294, LY89DRAFT_699338, LY89DRAFT_707459, LY89DRAFT_780778.
4. 5-Aminolevulinate => Porphobilinogen. Reaction R00036 (LY89DRAFT_782933), as in step 2 of module M00868.
5. Porphobilinogen => Hydroxymethylbilane. Reaction R00084 (LY89DRAFT_381708), as in step 3 of module M00868.
6. Hydroxymethylbilane => Uroporphyrinogen III. Reaction R03165 (LY89DRAFT_123828), as in step 4 of module M00868.
7. Uroporphyrinogen III => Coproporphyrinogen III. Reaction R03197 (LY89DRAFT_680390), as in step 5 of module M00868.
8. Coproporphyrinogen III => Protoporphyrinogen IX. Reaction R03220 (LY89DRAFT_741831), as in step 6 of module M00868.
9. Protoporphyrinogen IX => Protoporphyrin. Reaction R03222 (LY89DRAFT_679226), as in step 7 of module M00868.
10. Protoporphyrin => Heme. Reaction R00310 (LY89DRAFT_736281), as in step 8 of module M00868.

[Siroheme biosynthesis, glutamyl-tRNA => siroheme (module M00846, partly present)]
1. L-Glutamyl-tRNA(Glu) => (S)-4-Amino-5-oxopentanoate. Reaction R04109. No gene is listed for this step.
2. (S)-4-Amino-5-oxopentanoate => 5-Aminolevulinate. Reaction R02272 (LY89DRAFT_683294, LY89DRAFT_699338, LY89DRAFT_707459, LY89DRAFT_780778), as in step 3 of module M00121.
3. 5-Aminolevulinate => Porphobilinogen. Reaction R00036 (LY89DRAFT_782933), as in step 2 of module M00868.
4. Porphobilinogen => Hydroxymethylbilane. Reaction R00084 (LY89DRAFT_381708), as in step 3 of module M00868.
5. Hydroxymethylbilane => Uroporphyrinogen III. Reaction R03165 (LY89DRAFT_123828), as in step 4 of module M00868.
6. Uroporphyrinogen III => Precorrin 2. 2 S-Adenosyl-L-methionine + Uroporphyrinogen III <=> 2 S-Adenosyl-L-homocysteine + Precorrin 2 (R03194, EC 2.1.1.107). Catalysed by uroporphyrin-III C-methyltransferase: LY89DRAFT_784846.
7. Precorrin 2 => Sirohydrochlorin. Precorrin 2 + NAD+ <=> Sirohydrochlorin + NADH + H+ (R03947, EC 1.3.1.76). Catalysed by precorrin-2 dehydrogenase / sirohydrochlorin ferrochelatase: LY89DRAFT_84129.
8. Sirohydrochlorin => Siroheme. Siroheme + 2 H+ <=> Fe2+ + Sirohydrochlorin (R02864, EC 4.99.1.4). Catalysed by precorrin-2 dehydrogenase / sirohydrochlorin ferrochelatase: LY89DRAFT_84129.

[Heme biosynthesis, bacteria, glutamyl-tRNA => coproporphyrin III => heme (module M00926, partly present)]
1. L-Glutamyl-tRNA(Glu) => (S)-4-Amino-5-oxopentanoate. Reaction R04109. No gene is listed for this step.
2. (S)-4-Amino-5-oxopentanoate => 5-Aminolevulinate. Reaction R02272 (LY89DRAFT_683294, LY89DRAFT_699338, LY89DRAFT_707459, LY89DRAFT_780778), as in step 3 of module M00121.
3. 5-Aminolevulinate => Porphobilinogen. Reaction R00036 (LY89DRAFT_782933), as in step 2 of module M00868.
4. Porphobilinogen => Hydroxymethylbilane. Reaction R00084 (LY89DRAFT_381708), as in step 3 of module M00868.
5. Hydroxymethylbilane => Uroporphyrinogen III. Reaction R03165 (LY89DRAFT_123828), as in step 4 of module M00868.
6. Uroporphyrinogen III => Coproporphyrinogen III. Reaction R03197 (LY89DRAFT_680390), as in step 5 of module M00868.
7. Coproporphyrinogen III => Coproporphyrin III. Coproporphyrinogen III + 3 Oxygen <=> Coproporphyrin III + 3 Hydrogen peroxide (R04178, EC 1.3.3.15). Catalysed by protoporphyrinogen/coproporphyrinogen III oxidase: LY89DRAFT_679226.
8. Coproporphyrin III => Fe-coproporphyrin III. Fe-coproporphyrin III + 2 H+ <=> Coproporphyrin III + Fe2+ (R11329, EC 4.99.1.9). Catalysed by protoporphyrin/coproporphyrin ferrochelatase: LY89DRAFT_736281.
9. Fe-coproporphyrin III => Heme. Reaction R11522. No gene is listed for this step.

[Further reactions]
  Uroporphyrinogen I => Coproporphyrinogen I. Uroporphyrinogen I <=> Coproporphyrinogen I + 4 CO2 (R04972, EC 4.1.1.37). Catalysed by uroporphyrinogen decarboxylase: LY89DRAFT_680390.
  Fe2+ => Fe3+. Oxygen + 4 Fe2+ + 4 H+ <=> 4 Fe3+ + 2 H2O (R00078, EC 1.16.3.1). Catalysed by frataxin: LY89DRAFT_687611.
  Bilirubin => Biliverdin. 2 Bilirubin + Oxygen <=> 2 Biliverdin + 2 H2O (R02394, EC 1.3.3.5). Catalysed by bilirubin oxidase: LY89DRAFT_736333.
  Heme => Cytochrome c. Cytochrome c <=> Apocytochrome c + Heme (R02480, EC 4.4.1.17). Catalysed by cytochrome c heme-lyase: LY89DRAFT_653739, LY89DRAFT_682461.
  Heme => Heme O. Heme + H2O + trans,trans-Farnesyl diphosphate <=> Heme O + Diphosphate (R07411, EC 2.5.1.141). Catalysed by heme o synthase: LY89DRAFT_710964.
  Heme O => Heme A. Heme O + H2O + 2 Acceptor <=> Heme A + 2 Reduced acceptor (R07412, EC 1.17.99.9). Catalysed by heme a synthase: LY89DRAFT_210747.

[Modules complete in this genome]
  Heme biosynthesis, animals and fungi, glycine => heme (M00868)
